One subsystem of 2025493.29 (emmamglass/ProbioticsAndWomensHealth), a genome-scale metabolic model of Blautia hominis: 8 reactions and 31 genes.
The model file names no subsystems; reactions are grouped by the subsystem or pathway that their identifiers have in BiGG, VMH, KEGG or MetaCyc, so a group may be only a fragment of its pathway.
Identifiers like bpro:PMF13cell1_05555 are KEGG genes, often of other species, which seem to stand in for this genome's matching genes.

1. 5-Deoxy-Glucuranate Isomerase, EC 5.3.1.-
   5-Deoxy glucuronic acid <-> DKH  (cytosol)
   Genes: bpro:PMF13cell1_05555

2. D-Chiro-Inositol:Nad+ Oxidoreductase, EC 1.1.1.18, 1.1.1.369
   (+)-chiro-inositol + NAD <-> (2R,3R,4S,5S,6R)-2,3,4,5,6-pentahydroxycyclohexanone + NADH + H+  (cytosol)
   Genes: izh:FEM41_17530 or bpro:PMF13cell1_02180 or bpro:PMF13cell1_02177 or ipo:Ilyop_2125 or crs:FQB35_04075 or byl:A4V09_23395 or byl:A4V09_23355 or abao:BEQ56_08920 or bpro:PMF13cell1_02371 or acac:EYQ97_04335 or msv:Mesil_2654 or muh:HYN43_022425 or byl:A4V09_01405 or byl:A4V09_15275

3. 2,4,6/3,5-pentahydroxycyclohexanone 2-isomerase, EC 5.3.99.-, 5.3.99.11
   (2R,3R,4S,5S,6R)-2,3,4,5,6-pentahydroxycyclohexanone <-> 2-Inosose  (cytosol)
   Genes: bpro:PMF13cell1_05203

4. 2,4,6/3,5-Pentahydroxycyclohexanone hydro-lyase, EC 4.2.1.44
   2-Inosose -> DKDI + H2O  (cytosol)
   Genes: pfq:QQ39_01140 or arf:AR1Y2_0729 or bpro:PMF13cell1_05201 or pwa:Pecwa_2995 or bpro:PMF13cell1_05547

5. scyllo-inositol:NADP+ oxidoreductase, EC 1.1.1.-, 1.1.1.371
   scyllo-Inositol + NADP <-> NADPH + H+ + 2-Inosose  (cytosol)
   Genes: cai:Caci_1107 or trs:Terro_1465 or csr:Cspa_c42890 or ess:ATZ33_01140 or lia:JL58_11465

6. Scyllo-Inositol:Nad+ Oxidoreductase, EC 1.1.1.-, 1.1.1.370
   scyllo-Inositol + NAD <-> NADH + H+ + 2-Inosose  (cytosol)
   Genes: bpro:PMF13cell1_00615 or byl:A4V09_21140 or pib:BBD41_01830

7. 3D-(3,5/4)-Trihydroxycyclohexane-1,2-Dione Acylhydrolase (Decyclizing), EC 3.7.1.-, 3.7.1.22
   H+ + 5-Deoxy glucuronic acid -> H2O + DKDI  (cytosol)
   Genes: bpro:PMF13cell1_05556

8. ATP:5-dehydro-2-deoxy-D-gluconate 6-phosphotransferase, EC 2.7.1.92
   5-Dehydro-2-deoxy-D-gluconate + ATP <-> DKHP + ADP + H+  (cytosol)
   Genes: bpro:PMF13cell1_05557

Genes: bpro:PMF13cell1_05555, pfq:QQ39_01140, arf:AR1Y2_0729, bpro:PMF13cell1_05201, pwa:Pecwa_2995, bpro:PMF13cell1_05547, izh:FEM41_17530, bpro:PMF13cell1_02180, bpro:PMF13cell1_02177, ipo:Ilyop_2125, crs:FQB35_04075, byl:A4V09_23395, byl:A4V09_23355, abao:BEQ56_08920, bpro:PMF13cell1_02371, acac:EYQ97_04335, msv:Mesil_2654, muh:HYN43_022425, byl:A4V09_01405, byl:A4V09_15275, cai:Caci_1107, trs:Terro_1465, csr:Cspa_c42890, ess:ATZ33_01140, lia:JL58_11465, bpro:PMF13cell1_00615, byl:A4V09_21140, pib:BBD41_01830, bpro:PMF13cell1_05203, bpro:PMF13cell1_05556, bpro:PMF13cell1_05557

Subsystem: Inositol phosphate metabolism